One CAZy family.
Mechanism: Retaining e
Clan: GH-B
3D Structure Status: β-jelly roll
Catalytic Nucleophile/Base: Glu (experimental)
Catalytic Proton Donor: Glu (experimental)

Activities (name, then the residues and bonds around the reacting bond, then the reactant):
EC 3.2.1.39: glucan endo-b-1,3-glucosidase bDGlcp 1,3 bDGlcp 1,3 bDGlcp 1,3 bDGlcp H2O
EC 2.4.1.-: chitin b-1,3/1,6-glucanosyltransferase bDGlcpNAc 1,4 bDGlcpNAc 1,4 bDGlcp 1,3/6 bDGlcp e-1,4-bDGlcpNAc
EC 2.4.1.-: b-transglycosidase bDGlcpNAc 1,4 bDGlcpNAc 1,4 bDGlcpNAc 1,4 bDGlcpNAc e-1,4-bDGlcpNAc
Characterized enzymes:
cell wall glucanase (Asp f 9/16; Crf1; AfCrh5), EC 2.4.1.- - Aspergillus fumigatus ATCC 42202; GenBank AAN87849.1; UniProt O42800, O74682, Q8J0P4, Q8J0P4; PDB 6IBU, 6IBW
chitin β-1,3/1,6-glucanosyltransferase (Crh1; YGR189C; G7553), EC 2.4.1.- - Saccharomyces cerevisiae S288c; GenBank CAA67525.1; UniProt P53301
β-1,3-glucan-active enzyme (YlCrh1p;YALI0C09680g), EC 3.2.1.39 - Yarrowia lipolytica CLIB122; GenBank CAG81957.1; UniProt Q6CCG0

Name of this entry: Glycoside Hydrolase family GH16_18.